Membrane Lipid Metabolism in Arthrobacter subterraneus NP 1H
Subsystem of EMBL GEMs Arthrobacter subterraneus NP 1H, a genome-scale metabolic model of Arthrobacter subterraneus NP 1H. It holds 51 reactions and 15 genes.
The model file names no subsystems; reactions are grouped by the subsystem or pathway that their identifiers have in BiGG, VMH, KEGG or MetaCyc, so a group may be only a fragment of its pathway.

- Butanoyl-CoA + Flavin adenine dinucleotide oxidized <-> Crotonoyl-CoA + Flavin adenine dinucleotide reduced in the cytosol. Acyl-CoA dehydrogenase (butanoyl-CoA) (EC 1.3.99.3), encoded by WP_090586899.1 or WP_090588399.1.
- (S)-3-Hydroxybutanoyl-CoA <-> Crotonoyl-CoA + H2O in the cytosol. 3-hydroxyacyl-CoA dehydratase (3-hydroxybutanoyl-CoA) (EC 4.2.1.55), encoded by WP_026545263.1 or WP_090584322.1 or WP_090584339.1 or WP_090584793.1.
- Flavin adenine dinucleotide oxidized + Hexanoyl-CoA (n-C6:0CoA) <-> Flavin adenine dinucleotide reduced + Trans-Hex-2-enoyl-CoA in the cytosol. Acyl-CoA dehydrogenase (hexanoyl-CoA) (EC 1.3.99.3), encoded by WP_090586899.1 or WP_090588399.1.
- (S)-3-Hydroxyhexanoyl-CoA <-> H2O + Trans-Hex-2-enoyl-CoA in the cytosol. 3-hydroxyacyl-CoA dehydratase (3-hydroxyhexanoyl-CoA) (EC 4.2.1.74), encoded by WP_026545263.1 or WP_090584322.1 or WP_090584339.1 or WP_090584793.1.
- Flavin adenine dinucleotide oxidized + Octanoyl-CoA (n-C8:0CoA) <-> Flavin adenine dinucleotide reduced + Trans-Oct-2-enoyl-CoA in the cytosol. Acyl-CoA dehydrogenase (octanoyl-CoA) (EC 1.3.99.3), encoded by WP_090588399.1.
- (S)-3-Hydroxyoctanoyl-CoA <-> H2O + Trans-Oct-2-enoyl-CoA in the cytosol. 3-hydroxyacyl-CoA dehydratase (3-hydroxyoctanoyl-CoA) (EC 4.2.1.74), encoded by WP_026545263.1 or WP_090584322.1 or WP_090584339.1 or WP_090584793.1.
- Dodecanoyl-CoA (n-C12:0CoA) + Flavin adenine dinucleotide oxidized -> Trans-Dodec-2-enoyl-CoA + Flavin adenine dinucleotide reduced in the cytosol. Acyl-CoA dehydrogenase (dodecanoyl-CoA) (EC 1.3.99.3), encoded by WP_090588399.1.
- (S)-3-Hydroxydodecanoyl-CoA <-> Trans-Dodec-2-enoyl-CoA + H2O in the cytosol. 3-hydroxyacyl-CoA dehydratase (3-hydroxydodecanoyl-CoA) (EC 4.2.1.74), encoded by WP_026545263.1 or WP_090584322.1 or WP_090584793.1.
- Flavin adenine dinucleotide oxidized + Tetradecanoyl-CoA (n-C14:0CoA) <-> Flavin adenine dinucleotide reduced + Trans-Tetradec-2-enoyl-CoA in the cytosol. Acyl-CoA dehydrogenase (tetradecanoyl-CoA) (EC 1.3.99.3), encoded by WP_090588399.1.
- Tetradecenoyl-CoA (n-C14:1CoA) <-> Trans-Tetradec-2-enoyl-CoA in the cytosol. 3-cis-2-trans-enoyl-CoA isomerase (EC 5.3.3.8), encoded by WP_026545263.1 or WP_090584322.1 or WP_090584793.1.
- (S)-3-Hydroxytetradecanoyl-CoA <-> H2O + Trans-Tetradec-2-enoyl-CoA in the cytosol. 3-hydroxyacyl-CoA dehydratase (3-hydroxytetradecanoyl-CoA) (EC 4.2.1.74), encoded by WP_026545263.1 or WP_090584322.1 or WP_090584339.1 or WP_090584793.1.
- Flavin adenine dinucleotide oxidized + Stearoyl-CoA (n-C18:0CoA) <-> Flavin adenine dinucleotide reduced + Trans-Octadec-2-enoyl-CoA in the cytosol. Acyl-CoA dehydrogenase (octadecanoyl-CoA), encoded by WP_090588399.1.
- Octadecenoyl-CoA (n-C18:1CoA) <-> Trans-Octadec-2-enoyl-CoA in the cytosol. 3-cis-2-trans-enoyl-CoA isomerase (EC 5.3.3.8), encoded by WP_026545263.1 or WP_090584322.1 or WP_090584793.1.
- (S)-3-Hydroxyoctadecanoyl-CoA <-> H2O + Trans-Octadec-2-enoyl-CoA in the cytosol. 3-hydroxyacyl-CoA dehydratase (3-hydroxyoctadecanoyl-CoA) (EC 4.2.1.134), encoded by WP_026545263.1 or WP_090584322.1 or WP_090584793.1.
- Hexadecenoyl-CoA (n-C16:1CoA) <-> Trans-Hexadec-2-enoyl-CoA in the cytosol. 3-cis-2-trans-enoyl-CoA isomerase (EC 5.3.3.8), encoded by WP_026545263.1 or WP_090584322.1 or WP_090584793.1.
- Flavin adenine dinucleotide oxidized + Palmitoyl-CoA (n-C16:0CoA) <-> Flavin adenine dinucleotide reduced + Trans-Hexadec-2-enoyl-CoA in the cytosol. Acyl-CoA dehydrogenase (hexadecanoyl-CoA) (EC 1.3.99.3), encoded by WP_090588399.1.
- (S)-3-Hydroxyhexadecanoyl-CoA <-> H2O + Trans-Hexadec-2-enoyl-CoA in the cytosol. 3-hydroxyacyl-CoA dehydratase (3-hydroxyhexadecanoyl-CoA) (EC 4.2.1.74), encoded by WP_026545263.1 or WP_090584322.1 or WP_090584339.1 or WP_090584793.1.
- 2 Acetyl-CoA <-> Acetoacetyl-CoA + Coenzyme A in the cytosol. Acetyl-CoA C-acetyltransferase (EC 2.3.1.9), encoded by WP_090584481.1 or WP_090584615.1 or WP_090584635.1 or WP_090584791.1.
- Acetoacetyl-CoA + H+ + Nicotinamide adenine dinucleotide - reduced <-> (S)-3-Hydroxybutanoyl-CoA + Nicotinamide adenine dinucleotide in the cytosol. 3-hydroxyacyl-CoA dehydrogenase (acetoacetyl-CoA) (EC 1.1.1.35), encoded by WP_090584338.1 or WP_090584793.1.
- (S)-3-Hydroxybutanoyl-CoA + Nicotinamide adenine dinucleotide -> Acetoacetyl-CoA + H+ + Nicotinamide adenine dinucleotide - reduced in the cytosol. 3-hydroxyacyl-CoA dehydrogenase (acetoacetyl-CoA) (EC 1.1.1.35), encoded by WP_026544334.1 or WP_090584793.1.
- Acetoacetyl-CoA + Coenzyme A -> 2 Acetyl-CoA in the cytosol. 3-ketoacyl-CoA thiolase (EC 2.3.1.9), encoded by WP_090584635.1 or WP_090584791.1.
- Acetyl-CoA + Butanoyl-CoA <-> 3-Oxohexanoyl-CoA + Coenzyme A in the cytosol. Acetyl-CoA C-acyltransferase (butanoyl-CoA) (r) (EC 2.3.1.9), encoded by WP_090584615.1 or WP_090584635.1 or WP_090584791.1.
- 3-Oxohexanoyl-CoA + H+ + Nicotinamide adenine dinucleotide - reduced <-> (S)-3-Hydroxyhexanoyl-CoA + Nicotinamide adenine dinucleotide in the cytosol. 3-hydroxyacyl-CoA dehydrogenase (3-oxohexanoyl-CoA) (EC 1.1.1.35), encoded by WP_090584338.1 or WP_090584793.1.
- (S)-3-Hydroxyhexanoyl-CoA + Nicotinamide adenine dinucleotide -> 3-Oxohexanoyl-CoA + H+ + Nicotinamide adenine dinucleotide - reduced in the cytosol. 3-hydroxyacyl-CoA dehydrogenase (3-oxohexanoyl-CoA) (EC 1.1.1.35), encoded by WP_026544334.1 or WP_090584793.1.
- Acetyl-CoA + Hexanoyl-CoA (n-C6:0CoA) <-> 3-Oxooctanoyl-CoA + Coenzyme A in the cytosol. Acetyl-CoA C-acyltransferase (hexanoyl-CoA) (r) (EC 2.3.1.9), encoded by WP_090584615.1 or WP_090584635.1 or WP_090584791.1.
- 3-Oxooctanoyl-CoA + H+ + Nicotinamide adenine dinucleotide - reduced <-> (S)-3-Hydroxyoctanoyl-CoA + Nicotinamide adenine dinucleotide in the cytosol. 3-hydroxyacyl-CoA dehydrogenase (3-oxooctanoyl-CoA) (EC 1.1.1.35), encoded by WP_090584338.1 or WP_090584793.1.
- (S)-3-Hydroxyoctanoyl-CoA + Nicotinamide adenine dinucleotide -> 3-Oxooctanoyl-CoA + H+ + Nicotinamide adenine dinucleotide - reduced in the cytosol. 3-hydroxyacyl-CoA dehydrogenase (3-oxooctanoyl-CoA) (EC 1.1.1.35), encoded by WP_026544334.1 or WP_090584793.1.
- Acetyl-CoA + Octanoyl-CoA (n-C8:0CoA) <-> 3-Oxodecanoyl-CoA + Coenzyme A in the cytosol. Acetyl-CoA C-acyltransferase (octanoyl-CoA) (r) (EC 2.3.1.9), encoded by WP_090584615.1 or WP_090584635.1 or WP_090584791.1.
- 3-Oxodecanoyl-CoA + H+ + Nicotinamide adenine dinucleotide - reduced <-> (S)-3-Hydroxydecanoyl-CoA + Nicotinamide adenine dinucleotide in the cytosol. 3-hydroxyacyl-CoA dehydrogenase (3-oxodecanoyl-CoA) (EC 1.1.1.35), encoded by WP_090584338.1 or WP_090584793.1.
- (S)-3-Hydroxydecanoyl-CoA <-> Trans-Dec-2-enoyl-CoA + H2O in the cytosol. 3-hydroxyacyl-CoA dehydratase (3-hydroxydecanoyl-CoA) (EC 4.2.1.74), encoded by WP_026545263.1 or WP_090584322.1 or WP_090584339.1 or WP_090584793.1.
- Decanoyl-CoA (n-C10:0CoA) + Flavin adenine dinucleotide oxidized <-> Trans-Dec-2-enoyl-CoA + Flavin adenine dinucleotide reduced in the cytosol. Acyl-CoA dehydrogenase (decanoyl-CoA) (EC 1.3.99.3), encoded by WP_090588399.1.
- (S)-3-Hydroxydecanoyl-CoA + Nicotinamide adenine dinucleotide -> 3-Oxodecanoyl-CoA + H+ + Nicotinamide adenine dinucleotide - reduced in the cytosol. 3-hydroxyacyl-CoA dehydrogenase (3-oxodecanoyl-CoA) (EC 1.1.1.35), encoded by WP_026544334.1 or WP_090584793.1.
- Acetyl-CoA + Dodecanoyl-CoA (n-C12:0CoA) <-> 3-Oxotetradecanoyl-CoA + Coenzyme A in the cytosol. Acetyl-CoA C-acyltransferase (dodecanoyl-CoA) (r) (EC 2.3.1.9), encoded by WP_090584615.1 or WP_090584635.1 or WP_090584791.1.
- 3-Oxotetradecanoyl-CoA + H+ + Nicotinamide adenine dinucleotide - reduced <-> (S)-3-Hydroxytetradecanoyl-CoA + Nicotinamide adenine dinucleotide in the cytosol. 3-hydroxyacyl-CoA dehydrogenase (3-oxotetradecanoyl-CoA) (EC 1.1.1.35), encoded by WP_090584338.1 or WP_090584793.1.
- (S)-3-Hydroxytetradecanoyl-CoA + Nicotinamide adenine dinucleotide -> 3-Oxotetradecanoyl-CoA + H+ + Nicotinamide adenine dinucleotide - reduced in the cytosol. 3-hydroxyacyl-CoA dehydrogenase (3-oxotetradecanoyl-CoA) (EC 1.1.1.35), encoded by WP_026544334.1 or WP_090584793.1.
- Acetyl-CoA + Tetradecanoyl-CoA (n-C14:0CoA) <-> 3-Oxohexadecanoyl-CoA + Coenzyme A in the cytosol. Acetyl-CoA C-acyltransferase (tetradecanoyl-CoA) (r) (EC 2.3.1.9), encoded by WP_090584615.1 or WP_090584635.1 or WP_090584791.1.
- 3-Oxohexadecanoyl-CoA + H+ + Nicotinamide adenine dinucleotide - reduced <-> (S)-3-Hydroxyhexadecanoyl-CoA + Nicotinamide adenine dinucleotide in the cytosol. 3-hydroxyacyl-CoA dehydrogenase (3-oxohexadecanoyl-CoA) (EC 1.1.1.35), encoded by WP_090584338.1 or WP_090584793.1.
- (S)-3-Hydroxyhexadecanoyl-CoA + Nicotinamide adenine dinucleotide -> 3-Oxohexadecanoyl-CoA + H+ + Nicotinamide adenine dinucleotide - reduced in the cytosol. 3-hydroxyacyl-CoA dehydrogenase (3-oxohexadecanoyl-CoA) (EC 1.1.1.35), encoded by WP_026544334.1 or WP_090584793.1.
- 3-Oxooctadecanoyl-CoA + Coenzyme A <-> Acetyl-CoA + Palmitoyl-CoA (n-C16:0CoA) in the cytosol. Acetyl-CoA acyltransferase (hexadecanoyl-CoA), (r), encoded by WP_090584635.1 or WP_090584791.1.
- Acetyl-CoA + ATP + Bicarbonate -> ADP + H+ + Malonyl-CoA + Phosphate in the cytosol. Acetyl-CoA carboxylase (EC 6.4.1.2), no gene assigned.
- Acyl carrier protein + Malonyl-CoA <-> Coenzyme A + Malonyl-[acyl-carrier protein] in the cytosol. Malonyl-CoA-ACP transacylase (EC 2.3.1.86), encoded by WP_026545018.1.
- Acetoacetyl-ACP + 14 H+ + 4 Malonyl-[acyl-carrier protein] + 10 Nicotinamide adenine dinucleotide phosphate - reduced -> 4 Acyl carrier protein + 4 CO2 + Dodecanoyl-ACP (n-C12:0ACP) + 5 H2O + 10 Nicotinamide adenine dinucleotide phosphate in the cytosol. Fatty acid biosynthesis (n-C12:0), no gene assigned.
- Acyl carrier protein + Acetyl-CoA <-> Acetyl-ACP + Coenzyme A in the cytosol. Acetyl-CoA ACP transacylase (EC 2.3.1.86), encoded by WP_084033292.1.
- Acetyl-ACP + H+ + Malonyl-[acyl-carrier protein] -> Acyl carrier protein + Acetoacetyl-ACP + CO2 in the cytosol. Beta-ketoacyl-ACP synthase (EC 2.3.1.86), encoded by WP_026545016.1 or WP_084033292.1.
- Acetyl-CoA + H+ + Malonyl-[acyl-carrier protein] -> Acetoacetyl-ACP + CO2 + Coenzyme A in the cytosol. Beta-ketoacyl-ACP synthase (2) (EC 2.3.1.180), encoded by WP_084033292.1.
- H+ + Malonyl-[acyl-carrier protein] -> Acetyl-ACP + CO2 in the cytosol. Malonyl-ACP decarboxylase (EC 4.1.1.87), encoded by WP_026545016.1 or WP_084033292.1.
- 3-Oxododecanoyl-CoA + Coenzyme A -> Acetyl-CoA + Decanoyl-CoA (n-C10:0CoA) in the cytosol. Acetyl-CoA C-acyltransferase (decanoyl-CoA) (r) (EC 2.3.1.9), encoded by WP_090584615.1 or WP_090584635.1 or WP_090584791.1.
- 3-Oxododecanoyl-CoA + H+ + Nicotinamide adenine dinucleotide - reduced <-> (S)-3-Hydroxydodecanoyl-CoA + Nicotinamide adenine dinucleotide in the cytosol. 3-hydroxyacyl-CoA dehydrogenase (3-oxododecanoyl-CoA) (EC 1.1.1.35), encoded by WP_090584338.1 or WP_090584793.1.
- (S)-3-Hydroxydodecanoyl-CoA + Nicotinamide adenine dinucleotide -> 3-Oxododecanoyl-CoA + H+ + Nicotinamide adenine dinucleotide - reduced in the cytosol. 3-hydroxyacyl-CoA dehydrogenase (3-oxododecanoyl-CoA) (EC 1.1.1.35), encoded by WP_026544334.1 or WP_090584793.1.
- 3-Oxooctadecanoyl-CoA + H+ + Nicotinamide adenine dinucleotide - reduced <-> (S)-3-Hydroxyoctadecanoyl-CoA + Nicotinamide adenine dinucleotide in the cytosol. 3-hydroxyacyl-CoA dehydrogenase (3-oxooctadecanoyl-CoA), peroxisomal (EC 1.1.1.35), encoded by WP_090584338.1 or WP_090584793.1.
- (S)-3-Hydroxyoctadecanoyl-CoA + Nicotinamide adenine dinucleotide -> 3-Oxooctadecanoyl-CoA + H+ + Nicotinamide adenine dinucleotide - reduced in the cytosol. 3-hydroxyacyl-CoA dehydrogenase (3-oxooctadecanoyl-CoA) (EC 1.1.1.35), encoded by WP_090584793.1.